Organism: Naumovozyma castellii. Proteins placed by automatic annotation (unreviewed entries).

Sub-pathway: L-threonine from L-aspartate
Step 2 of 5: aspartate-semialdehyde dehydrogenase (EC 1.2.1.11). Genes: NCAS0B03400 (NCAS_0B03400, G0VBU8)
  L-aspartate 4-semialdehyde + phosphate + NADP(+) = 4-phospho-L-aspartate + NADPH + H(+) [RHEA:24284]
Step 3 of 5: homoserine dehydrogenase (EC 1.1.1.3). Genes: NCAS0A06370 (NCAS_0A06370, G0V6U9)
  L-homoserine + NADP(+) = L-aspartate 4-semialdehyde + NADPH + H(+) [RHEA:15761]
Step 4 of 5: homoserine kinase (EC 2.7.1.39). Genes: NCAS0A06740 (NCAS_0A06740, G0V6Y4)
  L-homoserine + ATP = O-phospho-L-homoserine + ADP + H(+) [RHEA:13985]
Step 5 of 5: threonine synthase (EC 4.2.3.1). Genes: NCAS0D04460 (NCAS_0D04460, G0VEN6)
  O-phospho-L-homoserine + H2O = L-threonine + phosphate [RHEA:10840]

Pathway: L-threonine biosynthesis (amino-acid biosynthesis) in Naumovozyma castellii.
